# Alanine, aspartate and glutamate metabolism - Enterococcus silesiacus
KEGG pathway ess00250
Organism: Enterococcus silesiacus (Prokaryotes > Bacteria > Bacilli > Enterococcus)
The steps and any description are KEGG's general ones. This genome's genes are matched to them by orthology.
Class: Metabolism > Amino acid metabolism

## Reactions
L-Glutamate <=> Ammonia + 2-Oxoglutarate. L-Glutamate + NADP+ + H2O <=> 2-Oxoglutarate + Ammonia + NADPH + H+ (R00248, EC 1.4.1.13, 1.4.1.4). Catalysed by glutamate dehydrogenase (NADP+): ATZ33_05070; glutamate synthase (NADPH) small chain: ATZ33_06925.
L-Glutamine + 2-Oxoglutarate => L-Glutamate. 2 L-Glutamate + NADP+ <=> L-Glutamine + 2-Oxoglutarate + NADPH + H+ (R00114, EC 1.4.1.13). Catalysed by glutamate synthase (NADPH) small chain: ATZ33_06925.
L-Glutamate => L-Glutamine. ATP + L-Glutamate + Ammonia <=> ADP + Orthophosphate + L-Glutamine (R00253, EC 6.3.1.2). Catalysed by glutamine synthetase: ATZ33_18095.
L-Glutamine => Ammonia + L-Glutamate. L-Glutamine + H2O <=> L-Glutamate + Ammonia (R00256, EC 3.5.1.2, 6.3.5.5). Catalysed by carbamoyl-phosphate synthase large subunit: ATZ33_03995; carbamoyl-phosphate synthase small subunit: ATZ33_03990; phosphoribosylformylglycinamidine synthase subunit PurQ / glutaminase: ATZ33_05690.
L-Glutamine => Carbamoyl phosphate. 2 ATP + L-Glutamine + HCO3- + H2O <=> 2 ADP + Orthophosphate + L-Glutamate + Carbamoyl phosphate (R00575, EC 6.3.5.5). Catalysed by carbamoyl-phosphate synthase large subunit: ATZ33_03995; carbamoyl-phosphate synthase small subunit: ATZ33_03990.
2-Oxoglutaramate => 2-Oxoglutarate. 2-Oxoglutaramate + H2O <=> 2-Oxoglutarate + Ammonia (R00269, EC 3.5.1.3). Catalysed by omega-amidase: ATZ33_00095.
L-Glutamine => D-Glucosamine 6-phosphate. L-Glutamine + D-Fructose 6-phosphate <=> L-Glutamate + D-Glucosamine 6-phosphate (R00768, EC 2.6.1.16). Catalysed by glutamine---fructose-6-phosphate transaminase (isomerizing): ATZ33_00005.
L-Glutamine => 5-Phosphoribosylamine. 5-Phosphoribosylamine + Diphosphate + L-Glutamate <=> L-Glutamine + 5-Phospho-alpha-D-ribose 1-diphosphate + H2O (R01072, EC 2.4.2.14). Catalysed by amidophosphoribosyltransferase: ATZ33_05680.
L-Alanine <=> Pyruvate. L-Alanine + 2-Oxoglutarate <=> Pyruvate + L-Glutamate (R00258, EC 2.6.1.2). Catalysed by alanine-synthesizing transaminase: ATZ33_02930.
Pyruvate => L-Alanine. L-Alanine + NAD+ + H2O <=> Pyruvate + Ammonia + NADH + H+ (R00396, EC 1.4.1.1). Catalysed by alanine dehydrogenase: ATZ33_04680, ATZ33_12290.
2-Oxosuccinamate => Oxaloacetate. 2-Oxosuccinamate + H2O <=> Oxaloacetate + Ammonia (R00348, EC 3.5.1.3). Catalysed by omega-amidase: ATZ33_00095.
L-Asparagine => L-Aspartate. L-Asparagine + H2O <=> L-Aspartate + Ammonia (R00485, EC 3.5.1.1). Catalysed by L-asparaginase: ATZ33_02385.
L-Asparagine => 2-Oxosuccinamate. L-Asparagine + 2-Oxo acid <=> 2-Oxosuccinamate + L-Amino acid (R01346, EC 2.6.1.14). Catalysed by asparagine---oxo-acid transaminase: ATZ33_02345.
L-Aspartate => N6-(1,2-Dicarboxyethyl)-AMP. GTP + IMP + L-Aspartate <=> GDP + Orthophosphate + N6-(1,2-Dicarboxyethyl)-AMP (R01135, EC 6.3.4.4). Catalysed by adenylosuccinate synthase: ATZ33_13465.
N6-(1,2-Dicarboxyethyl)-AMP => Fumarate. N6-(1,2-Dicarboxyethyl)-AMP <=> Fumarate + AMP (R01083, EC 4.3.2.2). Catalysed by adenylosuccinate lyase: ATZ33_05715.
L-Aspartate => N-Carbamoyl-L-aspartate. Carbamoyl phosphate + L-Aspartate <=> Orthophosphate + N-Carbamoyl-L-aspartate (R01397, EC 2.1.3.2). Catalysed by aspartate carbamoyltransferase catalytic subunit: ATZ33_03980.
L-Aspartate => N-(L-Arginino)succinate. ATP + L-Citrulline + L-Aspartate <=> AMP + Diphosphate + N-(L-Arginino)succinate (R01954, EC 6.3.4.5). Catalysed by argininosuccinate synthase: ATZ33_14185.
N-(L-Arginino)succinate => Fumarate. N-(L-Arginino)succinate <=> Fumarate + L-Arginine (R01086, EC 4.3.2.1). Catalysed by argininosuccinate lyase: ATZ33_14180.

## Compounds on the reference map, across all species
Ammonia; Pyruvate; L-Glutamate; 2-Oxoglutarate; Oxaloacetate; L-Alanine; Succinate; L-Aspartate; L-Glutamine; Fumarate; L-Asparagine; Citrate; Carbamoyl phosphate; Succinate semialdehyde; 4-Aminobutanoate; D-Glucosamine 6-phosphate; D-Aspartate; N-Carbamoyl-L-aspartate; 2-Oxoglutaramate; N-Acetyl-L-aspartate; 2-Oxosuccinamate; 5-Phosphoribosylamine; N-(L-Arginino)succinate; N6-(1,2-Dicarboxyethyl)-AMP; (S)-1-Pyrroline-5-carboxylate; N-Acetylaspartylglutamate; beta-Citryl-L-glutamate; N-Acetylaspartylglutamylglutamate

## Related pathways
Glycolysis / Gluconeogenesis; Citrate cycle (TCA cycle); Arginine biosynthesis; Purine metabolism; Pyrimidine metabolism; Glycine, serine and threonine metabolism; Monobactam biosynthesis; Lysine biosynthesis; Arginine and proline metabolism; Histidine metabolism; beta-Alanine metabolism; Cyanoamino acid metabolism; D-Amino acid metabolism; Glutathione metabolism; Amino sugar and nucleotide sugar metabolism; Pyruvate metabolism; Glyoxylate and dicarboxylate metabolism; Butanoate metabolism; C5-Branched dibasic acid metabolism; Nicotinate and nicotinamide metabolism; Pantothenate and CoA biosynthesis; Porphyrin metabolism; Nitrogen metabolism
